Secondary metabolism > terpenoids > methylerythritol phosphate (MEP) pathway > 2-C-methyl-D-erythritol 2,4-cyclodiphosphate synthase
Populus trichocarpa, MapMan bin assignment (PLAZA 5.0)

Identifier: 9.1.2.6
Parent bin: Secondary metabolism > terpenoids > methylerythritol phosphate (MEP) pathway

Genes assigned to this bin (2):
- LOC7458198 (2-C-methyl-D-erythritol 2,4-cyclodiphosphate synthase, chloroplastic)
- LOC7472744 (2-C-methyl-D-erythritol 2,4-cyclodiphosphate synthase, chloroplastic)
